# Vesicle trafficking > exocytic trafficking > secretory vesicle trafficking > membrane trafficking factor (GFS9)

Organism: Elaeis guineensis
Source: MapMan bin assignment (PLAZA 5.0)

Genes assigned to this bin (2):
- p5.00_sc00077_p0084
- p5.00_sc00019_p0203

Identifier: 22.5.3.1
Parent bin: Vesicle trafficking > exocytic trafficking > secretory vesicle trafficking
